MapMan bin: Protein homeostasis > ubiquitin-proteasome system > 26S proteasome > 19S regulatory particle > non-ATPase components > regulatory component RPN7
Species: Cenchrus purpureus
Database: MapMan bin assignment (PLAZA 5.0)
Identifier: 19.2.5.2.2.6
Parent bin: Protein homeostasis > ubiquitin-proteasome system > 26S proteasome > 19S regulatory particle > non-ATPase components

Genes assigned to this bin (4):
GWHGAORA062108, GWHGAORA024290, GWHGAORA059708, GWHGAORA022516
